# Protein modification > glycosylation > O-linked glycosylation > serine/threonine O-linked glycosylation > O-fucosyltransferase (SPY)

Organism: Triticum turgidum
Source: MapMan bin assignment (PLAZA 5.0)

Genes assigned to this bin (2):
- TRITD6Bv1G045340
- TRITD6Av1G032340

Identifier: 18.1.2.2.1
Parent bin: Protein modification > glycosylation > O-linked glycosylation > serine/threonine O-linked glycosylation
